Protein lipoylation via endogenous pathway in Jaculus jaculus

Class: Protein modification. Proteins placed by automatic annotation (unreviewed entries).

Sub-pathway: protein N(6)-(lipoyl)lysine from octanoyl-[acyl-carrier-protein]
Step 2 of 2: lipoyl synthase (EC 2.8.1.8). Genes: LOC101607573 (A0A8C5NYX6)
  [[Fe-S] cluster scaffold protein carrying a second [4Fe-4S](2+) cluster] + N(6)-octanoyl-L-lysyl-[protein] + 2 oxidized [2Fe-2S]-[ferredoxin] + 2 S-adenosyl-L-methionine + 4 H(+) = [[Fe-S] cluster scaffold protein] + N(6)-[(R)-dihydrolipoyl]-L-lysyl-[protein] + 4 Fe(3+) + 2 hydrogen sulfide + 2 5'-deoxyadenosine + 2 L-methionine + 2 reduced [2Fe-2S]-[ferredoxin] [RHEA:16585]

Not placed at a step:
Other members. Genes: Lipt2 (A0A8C5KWV3)
